One subsystem of EMBL GEMs Oceanobacillus limi IBRC M 10780, a genome-scale metabolic model of Oceanobacillus limi IBRC M 10780: 110 reactions and 14 genes.
The model file names no subsystems; reactions are grouped by the subsystem or pathway that their identifiers have in BiGG, VMH, KEGG or MetaCyc, so a group may be only a fragment of its pathway.

1. Acyl-(acyl carrier protein):phosphate acyltransferase (C12:0)
   Dodecanoyl-ACP (n-C12:0ACP) + H+ + Phosphate => Acyl carrier protein + Dodecanoly-phosphate (n-C12:0)  (cytosol)
   Genes: WP_090866446.1

2. Acyl-phosphate:glycerol-3-phosphate acyltransferase (C12:0)
   Dodecanoly-phosphate (n-C12:0) + Glycerol 3-phosphate => 1-dodecanoyl-sn-glycerol 3-phosphate + H+ + Phosphate  (cytosol)
   Genes: WP_090866712.1

3. 1-tetradecanoyl-sn-glycerol 3-phosphate O-acyltransferase (n-C12:0), EC 2.3.1.51
   1-dodecanoyl-sn-glycerol 3-phosphate + Dodecanoyl-ACP (n-C12:0ACP) => Acyl carrier protein + 1,2-didodecanoyl-sn-glycerol 3-phosphate  (cytosol)
   Genes: WP_090870058.1

4. CDP-diacylglycerol synthetase (n-C12:0), EC 2.7.7.41
   CTP + H+ + 1,2-didodecanoyl-sn-glycerol 3-phosphate => CDP-1,2-didodecanoylglycerol + Diphosphate  (cytosol)
   Genes: WP_090868774.1 or WP_090870503.1

5. Phosphatidylglycerol synthase (n-C12:0), EC 2.7.8.5
   CDP-1,2-didodecanoylglycerol + Glycerol 3-phosphate => CMP + H+ + Phosphatidylglycerophosphate (didodecanoyl, n-C12:0)  (cytosol)
   Genes: WP_090871099.1

6. Phosphatidylglycerol phosphate phosphatase (n-C14:0), EC 3.1.3.27
   H2O + Phosphatidylglycerophosphate (didodecanoyl, n-C12:0) => Phosphatidylglycerol (didodecanoyl, n-C12:0) + Phosphate  (cytosol)

7. Acylphosphatase (C12:0)
   Dodecanoly-phosphate (n-C12:0) + H2O => Dodecanoate (n-C12:0) + 2 H+ + Phosphate  (cytosol)
   Genes: WP_090866782.1

8. 2-acyl-glycerophospho-ethanolamine acyltransferase (n-C12:0)
   2-Acyl-sn-glycero-3-phosphoethanolamine (n-C12:0) + ATP + Dodecanoate (n-C12:0) => AMP + Phosphatidylethanolamine (didodecanoyl, n-C12:0) + Diphosphate  (cytosol)

9. Acyl-(acyl carrier protein):phosphate acyltransferase (C14:0)
   H+ + Myristoyl-ACP (n-C14:0ACP) + Phosphate => Acyl carrier protein + Tetradecanoyl-phosphate (n-C14:0)  (cytosol)
   Genes: WP_090866446.1

10. Acyl-phosphate:glycerol-3-phosphate acyltransferase (C14:0)
   Glycerol 3-phosphate + Tetradecanoyl-phosphate (n-C14:0) => 1-tetradecanoyl-sn-glycerol 3-phosphate + H+ + Phosphate  (cytosol)
   Genes: WP_090866712.1

11. 1-tetradecanoyl-sn-glycerol 3-phosphate O-acyltransferase (n-C14:0), EC 2.3.1.51
   1-tetradecanoyl-sn-glycerol 3-phosphate + Myristoyl-ACP (n-C14:0ACP) => Acyl carrier protein + 1,2-ditetradecanoyl-sn-glycerol 3-phosphate  (cytosol)
   Genes: WP_090870058.1

12. CDP-diacylglycerol synthetase (n-C14:0), EC 2.7.7.41
   CTP + H+ + 1,2-ditetradecanoyl-sn-glycerol 3-phosphate => CDP-1,2-ditetradecanoylglycerol + Diphosphate  (cytosol)
   Genes: WP_090868774.1 or WP_090870503.1

13. Phosphatidylglycerol synthase (n-C14:0)
   CDP-1,2-ditetradecanoylglycerol + Glycerol 3-phosphate => CMP + H+ + Phosphatidylglycerophosphate (ditetradecanoyl, n-C14:0)  (cytosol)
   Genes: WP_090871099.1

14. Phosphatidylglycerol phosphate phosphatase (n-C14:0)
   H2O + Phosphatidylglycerophosphate (ditetradecanoyl, n-C14:0) => Phosphatidylglycerol (ditetradecanoyl, n-C14:0) + Phosphate  (cytosol)

15. Acylphosphatase (C14:0)
   H2O + Tetradecanoyl-phosphate (n-C14:0) => 2 H+ + Phosphate + Tetradecanoate (n-C14:0)  (cytosol)
   Genes: WP_090866782.1

16. 2-acyl-glycerophospho-ethanolamine acyltransferase (n-C14:0)
   2-Acyl-sn-glycero-3-phosphoethanolamine (n-C14:0) + ATP + Tetradecanoate (n-C14:0) => AMP + Phosphatidylethanolamine (ditetradecanoyl, n-C14:0) + Diphosphate  (cytosol)

17. Acyl-(acyl carrier protein):phosphate acyltransferase (C14:1)
   H+ + Phosphate + Cis-tetradec-7-enoyl-[acyl-carrier protein] (n-C14:1) => Acyl carrier protein + Tetradecanoyl-phosphate (n-C14:1)  (cytosol)
   Genes: WP_090866446.1

18. Acyl-phosphate:glycerol-3-phosphate acyltransferase (C14:1)
   Glycerol 3-phosphate + Tetradecanoyl-phosphate (n-C14:1) => 1-tetradec-7-enoyl-sn-glycerol 3-phosphate + H+ + Phosphate  (cytosol)
   Genes: WP_090866712.1

19. 1-tetradec-7-enoyl-sn-glycerol 3-phosphate O-acyltransferase (n-C14:1), EC 2.3.1.51
   1-tetradec-7-enoyl-sn-glycerol 3-phosphate + Cis-tetradec-7-enoyl-[acyl-carrier protein] (n-C14:1) => Acyl carrier protein + 1,2-ditetradec-7-enoyl-sn-glycerol 3-phosphate  (cytosol)

20. CDP-diacylglycerol synthetase (n-C14:1), EC 2.7.7.41
   CTP + H+ + 1,2-ditetradec-7-enoyl-sn-glycerol 3-phosphate => CDP-1,2-ditetradec-7-enoylglycerol + Diphosphate  (cytosol)
   Genes: WP_090868774.1

21. Phosphatidylglycerol synthase (n-C14:1)
   CDP-1,2-ditetradec-7-enoylglycerol + Glycerol 3-phosphate => CMP + H+ + Phosphatidylglycerophosphate (ditetradec-7-enoyl, n-C14:1)  (cytosol)
   Genes: WP_090871099.1

22. Acylphosphatase (C14:1)
   H2O + Tetradecanoyl-phosphate (n-C14:1) => 2 H+ + Phosphate + Tetradecenoate (n-C14:1)  (cytosol)
   Genes: WP_090866782.1

23. 2-acyl-glycerophospho-ethanolamine acyltransferase (n-C14:1)
   2-Acyl-sn-glycero-3-phosphoethanolamine (n-C14:1) + ATP + Tetradecenoate (n-C14:1) => AMP + Phosphatidylethanolamine (ditetradec-7-enoyl, n-C14:1) + Diphosphate  (cytosol)

24. 2-acyl-glycerophospho-glycerol acyltransferase (n-C14:1)
   2-Acyl-sn-glycero-3-phosphoglycerol (n-C14:1) + ATP + Tetradecenoate (n-C14:1) => AMP + Phosphatidylglycerol (ditetradec-7-enoyl, n-C14:1) + Diphosphate  (cytosol)

25. Acyl-(acyl carrier protein):phosphate acyltransferase (C16:0)
   H+ + Palmitoyl-ACP (n-C16:0ACP) + Phosphate => Acyl carrier protein + Hexadecanoyl-phosphate (n-C16:0)  (cytosol)
   Genes: WP_090866446.1

26. Acyl-phosphate:glycerol-3-phosphate acyltransferase (C16:0)
   Glycerol 3-phosphate + Hexadecanoyl-phosphate (n-C16:0) => 1-hexadecanoyl-sn-glycerol 3-phosphate + H+ + Phosphate  (cytosol)
   Genes: WP_090866712.1

27. 1-hexadecanoyl-sn-glycerol 3-phosphate O-acyltransferase (n-C16:0), EC 2.3.1.51
   1-hexadecanoyl-sn-glycerol 3-phosphate + Palmitoyl-ACP (n-C16:0ACP) => Acyl carrier protein + 1,2-dihexadecanoyl-sn-glycerol 3-phosphate  (cytosol)
   Genes: WP_090870058.1

28. CDP-diacylglycerol synthetase (n-C16:0), EC 2.7.7.41
   CTP + H+ + 1,2-dihexadecanoyl-sn-glycerol 3-phosphate => CDP-1,2-dihexadecanoylglycerol + Diphosphate  (cytosol)
   Genes: WP_090868774.1 or WP_090870503.1

29. Phosphatidylglycerol synthase (n-C16:0), EC 2.7.8.5
   CDP-1,2-dihexadecanoylglycerol + Glycerol 3-phosphate => CMP + H+ + Phosphatidylglycerophosphate (dihexadecanoyl, n-C16:0)  (cytosol)
   Genes: WP_090871099.1

30. Phosphatidylserine syntase (n-C16:0), EC 2.7.8.8
   CDP-1,2-dihexadecanoylglycerol + L-Serine => CMP + H+ + Phosphatidylserine (dihexadecanoyl, n-C16:0)  (cytosol)

31. Phosphatidylserine decarboxylase (n-C16:0), EC 4.1.1.65
   H+ + Phosphatidylserine (dihexadecanoyl, n-C16:0) => CO2 + Phosphatidylethanolamine (dihexadecanoyl, n-C16:0)  (cytosol)

32. Acylphosphatase (C16:0)
   H2O + Hexadecanoyl-phosphate (n-C16:0) => 2 H+ + Hexadecanoate (n-C16:0) + Phosphate  (cytosol)
   Genes: WP_090866782.1

33. 2-acyl-glycerophospho-glycerol acyltransferase (n-C16:0)
   2-Acyl-sn-glycero-3-phosphoglycerol (n-C16:0) + ATP + Hexadecanoate (n-C16:0) => AMP + Phosphatidylglycerol (dihexadecanoyl, n-C16:0) + Diphosphate  (cytosol)

34. Acyl-(acyl carrier protein):phosphate acyltransferase (C16:1)
   H+ + Cis-hexadec-9-enoyl-[acyl-carrier protein] (n-C16:1) + Phosphate => Acyl carrier protein + Hexadecanoyl-phosphate (n-C16:1)  (cytosol)
   Genes: WP_090866446.1

35. Acyl-phosphate:glycerol-3-phosphate acyltransferase (C16:1)
   Glycerol 3-phosphate + Hexadecanoyl-phosphate (n-C16:1) => 1-hexadec-9-enoyl-sn-glycerol 3-phosphate + H+ + Phosphate  (cytosol)
   Genes: WP_090866712.1

36. 1-hexadec-7-enoyl-sn-glycerol 3-phosphate O-acyltransferase (n-C16:1), EC 2.3.1.51
   1-hexadec-9-enoyl-sn-glycerol 3-phosphate + Cis-hexadec-9-enoyl-[acyl-carrier protein] (n-C16:1) => Acyl carrier protein + 1,2-dihexadec-9-enoyl-sn-glycerol 3-phosphate  (cytosol)
   Genes: WP_090870058.1

37. CDP-diacylglycerol synthetase (n-C16:1), EC 2.7.7.41
   CTP + H+ + 1,2-dihexadec-9-enoyl-sn-glycerol 3-phosphate => CDP-1,2-dihexadec-9-enoylglycerol + Diphosphate  (cytosol)
   Genes: WP_090868774.1 or WP_090870503.1

38. Phosphatidylglycerol synthase (n-C16:1), EC 2.7.8.5
   CDP-1,2-dihexadec-9-enoylglycerol + Glycerol 3-phosphate => CMP + H+ + Phosphatidylglycerophosphate (dihexadec-9-enoyl, n-C16:1)  (cytosol)
   Genes: WP_090871099.1

39. Phosphatidylglycerol phosphate phosphatase (n-C16:1), EC 3.1.3.27
   H2O + Phosphatidylglycerophosphate (dihexadec-9-enoyl, n-C16:1) => Phosphatidylglycerol (dihexadec-9-enoyl, n-C16:1) + Phosphate  (cytosol)

40. Acylphosphatase (C16:1)
   H2O + Hexadecanoyl-phosphate (n-C16:1) => 2 H+ + Hexadecenoate (n-C16:1) + Phosphate  (cytosol)
   Genes: WP_090866782.1

41. 2-acyl-glycerophospho-ethanolamine acyltransferase (n-C16:1)
   2-Acyl-sn-glycero-3-phosphoethanolamine (n-C16:1) + ATP + Hexadecenoate (n-C16:1) => AMP + Phosphatidylethanolamine (dihexadec-9enoyl, n-C16:1) + Diphosphate  (cytosol)

42. Acyl-(acyl carrier protein):phosphate acyltransferase (C18:0)
   H+ + Octadecanoyl-ACP (n-C18:0ACP) + Phosphate => Acyl carrier protein + Octadecanoyl-phosphate (n-C18:0)  (cytosol)
   Genes: WP_090866446.1

43. Acyl-phosphate:glycerol-3-phosphate acyltransferase (C18:0)
   Glycerol 3-phosphate + Octadecanoyl-phosphate (n-C18:0) => 1-octadecanoyl-sn-glycerol 3-phosphate + H+ + Phosphate  (cytosol)
   Genes: WP_090866712.1

44. 1-octadecanoyl-sn-glycerol 3-phosphate O-acyltransferase (n-C18:0), EC 2.3.1.51
   1-octadecanoyl-sn-glycerol 3-phosphate + Octadecanoyl-ACP (n-C18:0ACP) => Acyl carrier protein + 1,2-dioctadecanoyl-sn-glycerol 3-phosphate  (cytosol)
   Genes: WP_090870058.1

45. CDP-diacylglycerol synthetase (n-C18:0), EC 2.7.7.41
   CTP + H+ + 1,2-dioctadecanoyl-sn-glycerol 3-phosphate => CDP-1,2-dioctadecanoylglycerol + Diphosphate  (cytosol)
   Genes: WP_090868774.1 or WP_090870503.1

46. Phosphatidylglycerol synthase (n-C18:0), EC 2.7.8.5
   CDP-1,2-dioctadecanoylglycerol + Glycerol 3-phosphate => CMP + H+ + Phosphatidylglycerophosphate (dioctadecanoyl, n-C18:0)  (cytosol)
   Genes: WP_090871099.1

47. Phosphatidylglycerol phosphate phosphatase (n-C18:0), EC 3.1.3.27
   H2O + Phosphatidylglycerophosphate (dioctadecanoyl, n-C18:0) => Phosphatidylglycerol (dioctadecanoyl, n-C18:0) + Phosphate  (cytosol)

48. Acylphosphatase (C18:0)
   H2O + Octadecanoyl-phosphate (n-C18:0) => 2 H+ + Octadecanoate (n-C18:0) + Phosphate  (cytosol)
   Genes: WP_090866782.1

49. 2-acyl-glycerophospho-ethanolamine acyltransferase (n-C18:0), EC 2.3.1.40
   2-Acyl-sn-glycero-3-phosphoethanolamine (n-C18:0) + ATP + Octadecanoate (n-C18:0) => AMP + Phosphatidylethanolamine (dioctadecanoyl, n-C18:0) + Diphosphate  (cytosol)

50. Acyl-(acyl carrier protein):phosphate acyltransferase (C18:1)
   H+ + Cis-octadec-11-enoyl-[acyl-carrier protein] (n-C18:1) + Phosphate => Acyl carrier protein + Octadecanoyl-phosphate (n-C18:1)  (cytosol)
   Genes: WP_090866446.1

51. Acyl-phosphate:glycerol-3-phosphate acyltransferase (C18:1)
   Glycerol 3-phosphate + Octadecanoyl-phosphate (n-C18:1) => 1-octadec-11-enoyl-sn-glycerol 3-phosphate + H+ + Phosphate  (cytosol)
   Genes: WP_090866712.1

52. 1-octadec-7-enoyl-sn-glycerol 3-phosphate O-acyltransferase (n-C18:1), EC 2.3.1.51
   1-octadec-11-enoyl-sn-glycerol 3-phosphate + Cis-octadec-11-enoyl-[acyl-carrier protein] (n-C18:1) => Acyl carrier protein + 1,2-dioctadec-11-enoyl-sn-glycerol 3-phosphate  (cytosol)
   Genes: WP_090870058.1

53. CDP-diacylglycerol synthetase (n-C18:1), EC 2.7.7.41
   CTP + H+ + 1,2-dioctadec-11-enoyl-sn-glycerol 3-phosphate => CDP-1,2-dioctadec-11-enoylglycerol + Diphosphate  (cytosol)
   Genes: WP_090868774.1 or WP_090870503.1

54. Phosphatidylglycerol synthase (n-C18:1), EC 2.7.8.5
   CDP-1,2-dioctadec-11-enoylglycerol + Glycerol 3-phosphate => CMP + H+ + Phosphatidylglycerophosphate (dioctadec-11-enoyl, n-C18:1)  (cytosol)
   Genes: WP_090871099.1

55. Acylphosphatase (C18:1)
   H2O + Octadecanoyl-phosphate (n-C18:1) => 2 H+ + Octadecenoate (n-C18:1) + Phosphate  (cytosol)
   Genes: WP_090866782.1

56. 2-acyl-glycerophospho-ethanolamine acyltransferase (n-C18:1)
   2-Acyl-sn-glycero-3-phosphoethanolamine (n-C18:1) + ATP + Octadecenoate (n-C18:1) => AMP + Phosphatidylethanolamine (dioctadec-11-enoyl, n-C18:1) + Diphosphate  (cytosol)

57. 2-acyl-glycerophospho-glycerol acyltransferase (n-C18:1)
   2-Acyl-sn-glycero-3-phosphoglycerol (n-C18:1) + ATP + Octadecenoate (n-C18:1) => AMP + Phosphatidylglycerol (dioctadec-11-enoyl, n-C18:1) + Diphosphate  (cytosol)

58. Diacylglycerol kinase (n-C14:0)
   1,2-Diacyl-sn-glycerol (ditetradecanoyl, n-C14:0) + ATP => ADP + H+ + 1,2-ditetradecanoyl-sn-glycerol 3-phosphate  (cytosol)

59. Diacylglycerol kinase (n-C16:0), EC 2.7.1.107
   1,2-Diacyl-sn-glycerol (dihexadecanoyl, n-C16:0) + ATP => ADP + H+ + 1,2-dihexadecanoyl-sn-glycerol 3-phosphate  (cytosol)

60. Diacylglycerol kinase (n-C16:1)
   1,2-Diacyl-sn-glycerol (dihexadec-9-enoyl, n-C16:1) + ATP => ADP + H+ + 1,2-dihexadec-9-enoyl-sn-glycerol 3-phosphate  (cytosol)

61. Lysophospholipase L2 (2-acylglycerophosphotidate, n-C14:1), EC 3.1.1.5
   2-tetradec-7-enoyl-sn-glycerol 3-phosphate + H2O => Glycerol 3-phosphate + 2 H+ + Tetradecenoate (n-C14:1)  (cytosol)

62. Glycerol-3-phosphate acyltransferase (C12:0), EC 2.3.1.15
   Dodecanoyl-ACP (n-C12:0ACP) + Glycerol 3-phosphate => 1-dodecanoyl-sn-glycerol 3-phosphate + Acyl carrier protein  (cytosol)
   Genes: WP_090866446.1

63. Glycerol-3-phosphate acyltransferase (C14:0), EC 2.3.1.15
   Glycerol 3-phosphate + Myristoyl-ACP (n-C14:0ACP) => 1-tetradecanoyl-sn-glycerol 3-phosphate + Acyl carrier protein  (cytosol)
   Genes: WP_090866446.1

64. Glycerol-3-phosphate acyltransferase (C16:0), EC 2.3.1.15
   Glycerol 3-phosphate + Palmitoyl-ACP (n-C16:0ACP) => 1-hexadecanoyl-sn-glycerol 3-phosphate + Acyl carrier protein  (cytosol)
   Genes: WP_090866446.1 or WP_090866712.1

65. Glycerol-3-phosphate acyltransferase (C16:1), EC 2.3.1.15
   Glycerol 3-phosphate + Cis-hexadec-9-enoyl-[acyl-carrier protein] (n-C16:1) => 1-hexadec-9-enoyl-sn-glycerol 3-phosphate + Acyl carrier protein  (cytosol)
   Genes: WP_090866446.1 or WP_090866712.1

66. Glycerol-3-phosphate acyltransferase (C18:0), EC 2.3.1.15
   Glycerol 3-phosphate + Octadecanoyl-ACP (n-C18:0ACP) => 1-octadecanoyl-sn-glycerol 3-phosphate + Acyl carrier protein  (cytosol)
   Genes: WP_090866446.1 or WP_090866712.1

67. Glycerol-3-phosphate acyltransferase (C18:1), EC 2.3.1.15
   Glycerol 3-phosphate + Cis-octadec-11-enoyl-[acyl-carrier protein] (n-C18:1) => 1-octadec-11-enoyl-sn-glycerol 3-phosphate + Acyl carrier protein  (cytosol)
   Genes: WP_090866446.1 or WP_090866712.1

68. Glycerol-3-phosphate dehydrogenase (NAD), EC 1.1.1.94
   Glycerol 3-phosphate + NAD+ <=> Dihydroxyacetone phosphate + H+ + NADH  (cytosol)
   Genes: WP_090866918.1

69. Glycerol 3 phosphate dehydrogenase  menaquinone 7
   Glycerol 3-phosphate + Menaquinone 7 => Dihydroxyacetone phosphate + Menaquinol 7  (cytosol)
   Genes: WP_090867406.1

70. Lysophospholipase L2 (2-acylglycerophosphotidate, n-C18:0), EC 3.1.1.5
   2-octadecanoyl-sn-glycerol 3-phosphate + H2O => Glycerol 3-phosphate + 2 H+ + Octadecanoate (n-C18:0)  (cytosol)

71. Lysophospholipase L2 (2-acylglycerophosphoethanolamine, n-C16:0), EC 3.1.1.5
   2-Acyl-sn-glycero-3-phosphoethanolamine (n-C16:0) + H2O => Sn-Glycero-3-phosphoethanolamine + H+ + Hexadecanoate (n-C16:0)  (cytosol)
   Genes: WP_090868542.1

72. Glycerophosphodiester phosphodiesterase (Glycerophosphoethanolamine), EC 3.1.4.46
   Sn-Glycero-3-phosphoethanolamine + H2O => Ethanolamine + Glycerol 3-phosphate + H+  (cytosol)
   Genes: WP_090866433.1 or WP_090867026.1 or WP_090867343.1 or WP_090867702.1

73. Lysophospholipase L2 (2-acylglycerophosphoglycerol, n-C14:1)
   2-Acyl-sn-glycero-3-phosphoglycerol (n-C14:1) + H2O => Glycerophosphoglycerol + H+ + Tetradecenoate (n-C14:1)  (cytosol)

74. Glycerophosphodiester phosphodiesterase (Glycerophosphoglycerol), EC 3.1.4.46
   Glycerophosphoglycerol + H2O => Glycerol + Glycerol 3-phosphate + H+  (cytosol)
   Genes: WP_090866433.1 or WP_090867026.1 or WP_090867343.1 or WP_090867702.1

75. Lysophospholipase L2 (2-acylglycerophosphoglycerol, n-C16:0)
   2-Acyl-sn-glycero-3-phosphoglycerol (n-C16:0) + H2O => Glycerophosphoglycerol + H+ + Hexadecanoate (n-C16:0)  (cytosol)

76. Lysophospholipase L2 (2-acylglycerophosphoglycerol, n-C18:0)
   2-Acyl-sn-glycero-3-phosphoglycerol (n-C18:0) + H2O => Glycerophosphoglycerol + H+ + Octadecanoate (n-C18:0)  (cytosol)

77. Lysophospholipase L2 (2-acylglycerophosphoglycerol, n-C18:1)
   2-Acyl-sn-glycero-3-phosphoglycerol (n-C18:1) + H2O => Glycerophosphoglycerol + H+ + Octadecenoate (n-C18:1)  (cytosol)

78. Phosphatidate phosphatase (periplasmic, n-C14:0)
   H2O + 1,2-ditetradecanoyl-sn-glycerol 3-phosphate => 1,2-Diacyl-sn-glycerol (ditetradecanoyl, n-C14:0) + Phosphate  (periplasm)

79. Phosphatidate phosphatase (periplasmic, n-C16:0), EC 3.1.3.4
   H2O + 1,2-dihexadecanoyl-sn-glycerol 3-phosphate => 1,2-Diacyl-sn-glycerol (dihexadecanoyl, n-C16:0) + Phosphate  (periplasm)

80. Phosphatidate phosphatase (periplasmic, n-C16:1)
   H2O + 1,2-dihexadec-9-enoyl-sn-glycerol 3-phosphate => 1,2-Diacyl-sn-glycerol (dihexadec-9-enoyl, n-C16:1) + Phosphate  (periplasm)

81. Phosphatidylglycerol phosphate phosphatase (periplasm, n-C14:0)
   H2O + Phosphatidylglycerophosphate (ditetradecanoyl, n-C14:0) => Phosphatidylglycerol (ditetradecanoyl, n-C14:0) + Phosphate  (periplasm)

82. Phospholipase A2 (phosphatidylglycerol, n-C14:0) (periplasm)
   H2O + Phosphatidylglycerol (ditetradecanoyl, n-C14:0) => 1-Acyl-sn-glycero-3-phosphoglycerol (n-C14:0) + H+ + Tetradecanoate (n-C14:0)  (periplasm)

83. Lysophospholipase L1 (2-acylglycerophosphoglycerol, n-C14:0) (periplasm)
   1-Acyl-sn-glycero-3-phosphoglycerol (n-C14:0) + H2O => Glycerophosphoglycerol + H+ + Tetradecanoate (n-C14:0)  (periplasm)

84. Phosphatidylglycerol phosphate phosphatase (periplasm, n-C14:1)
   H2O + Phosphatidylglycerophosphate (ditetradec-7-enoyl, n-C14:1) => Phosphatidylglycerol (ditetradec-7-enoyl, n-C14:1) + Phosphate  (periplasm)

85. Phospholipase A1 (phosphatidylglycerol, n-C14:1) (periplasm)
   H2O + Phosphatidylglycerol (ditetradec-7-enoyl, n-C14:1) => 2-Acyl-sn-glycero-3-phosphoglycerol (n-C14:1) + H+ + Tetradecenoate (n-C14:1)  (periplasm)

86. Phosphatidylglycerol phosphate phosphatase (periplasm, n-C16:0), EC 3.1.3.27
   H2O + Phosphatidylglycerophosphate (dihexadecanoyl, n-C16:0) => Phosphatidylglycerol (dihexadecanoyl, n-C16:0) + Phosphate  (periplasm)

87. Phospholipase A1 (phosphatidylglycerol, n-C16:0) (periplasm)
   H2O + Phosphatidylglycerol (dihexadecanoyl, n-C16:0) => 2-Acyl-sn-glycero-3-phosphoglycerol (n-C16:0) + H+ + Hexadecanoate (n-C16:0)  (periplasm)

88. Phosphatidylglycerol phosphate phosphatase (periplasm, n-C16:1), EC 3.1.3.27
   H2O + Phosphatidylglycerophosphate (dihexadec-9-enoyl, n-C16:1) => Phosphatidylglycerol (dihexadec-9-enoyl, n-C16:1) + Phosphate  (periplasm)

89. Phospholipase A2 (phosphatidylglycerol, n-C16:1) (periplasm)
   H2O + Phosphatidylglycerol (dihexadec-9-enoyl, n-C16:1) => 1-Acyl-sn-glycero-3-phosphoglycerol (n-C16:1) + H+ + Hexadecenoate (n-C16:1)  (periplasm)

90. Lysophospholipase L1 (2-acylglycerophosphoglycerol, n-C16:1) (periplasm)
   1-Acyl-sn-glycero-3-phosphoglycerol (n-C16:1) + H2O => Glycerophosphoglycerol + H+ + Hexadecenoate (n-C16:1)  (periplasm)

91. Phosphatidylglycerol phosphate phosphatase (periplasm, n-C18:0), EC 3.1.3.27
   H2O + Phosphatidylglycerophosphate (dioctadecanoyl, n-C18:0) => Phosphatidylglycerol (dioctadecanoyl, n-C18:0) + Phosphate  (periplasm)

92. Phospholipase A1 (phosphatidylglycerol, n-C18:0) (periplasm)
   H2O + Phosphatidylglycerol (dioctadecanoyl, n-C18:0) => 2-Acyl-sn-glycero-3-phosphoglycerol (n-C18:0) + H+ + Octadecanoate (n-C18:0)  (periplasm)

93. Phosphatidylglycerol phosphate phosphatase (periplasm, n-C18:1), EC 3.1.3.27
   H2O + Phosphatidylglycerophosphate (dioctadec-11-enoyl, n-C18:1) => Phosphatidylglycerol (dioctadec-11-enoyl, n-C18:1) + Phosphate  (periplasm)

94. Phospholipase A1 (phosphatidylglycerol, n-C18:1) (periplasm)
   H2O + Phosphatidylglycerol (dioctadec-11-enoyl, n-C18:1) => 2-Acyl-sn-glycero-3-phosphoglycerol (n-C18:1) + H+ + Octadecenoate (n-C18:1)  (periplasm)

95. Phospholipase A1 (phosphatidate, n-C14:1) (periplasm), EC 3.1.1.32
   H2O + 1,2-ditetradec-7-enoyl-sn-glycerol 3-phosphate => 2-tetradec-7-enoyl-sn-glycerol 3-phosphate + Tetradecenoate (n-C14:1)  (periplasm)

96. Phospholipase A1 (phosphatidate, n-C18:0) (periplasm), EC 3.1.1.32
   H2O + 1,2-dioctadecanoyl-sn-glycerol 3-phosphate => 2-octadecanoyl-sn-glycerol 3-phosphate + Octadecanoate (n-C18:0)  (periplasm)

97. Phospholipase A1 (phosphatidylethanolamine, n-C12:0) (periplasm)
   H2O + Phosphatidylethanolamine (didodecanoyl, n-C12:0) => 2-Acyl-sn-glycero-3-phosphoethanolamine (n-C12:0) + Dodecanoate (n-C12:0) + H+  (periplasm)

98. Phospholipase A1 (phosphatidylethanolamine, n-C14:0) (periplasm)
   H2O + Phosphatidylethanolamine (ditetradecanoyl, n-C14:0) => 2-Acyl-sn-glycero-3-phosphoethanolamine (n-C14:0) + H+ + Tetradecanoate (n-C14:0)  (periplasm)

99. Phospholipase A1 (phosphatidylethanolamine, n-C14:1) (periplasm)
   H2O + Phosphatidylethanolamine (ditetradec-7-enoyl, n-C14:1) => 2-Acyl-sn-glycero-3-phosphoethanolamine (n-C14:1) + H+ + Tetradecenoate (n-C14:1)  (periplasm)

100. Phospholipase A1 (phosphatidylethanolamine, n-C16:0) (periplasm), EC 3.1.1.32
   H2O + Phosphatidylethanolamine (dihexadecanoyl, n-C16:0) => 2-Acyl-sn-glycero-3-phosphoethanolamine (n-C16:0) + H+ + Hexadecanoate (n-C16:0)  (periplasm)

101. Phospholipase A1 (phosphatidylethanolamine, n-C16:1) (periplasm)
   H2O + Phosphatidylethanolamine (dihexadec-9enoyl, n-C16:1) => 2-Acyl-sn-glycero-3-phosphoethanolamine (n-C16:1) + H+ + Hexadecenoate (n-C16:1)  (periplasm)

102. Phospholipase A1 (phosphatidylethanolamine, n-C18:0) (periplasm), EC 3.1.1.32
   H2O + Phosphatidylethanolamine (dioctadecanoyl, n-C18:0) => 2-Acyl-sn-glycero-3-phosphoethanolamine (n-C18:0) + H+ + Octadecanoate (n-C18:0)  (periplasm)

103. Phospholipase A1 (phosphatidylethanolamine, n-C18:1) (periplasm)
   H2O + Phosphatidylethanolamine (dioctadec-11-enoyl, n-C18:1) => 2-Acyl-sn-glycero-3-phosphoethanolamine (n-C18:1) + H+ + Octadecenoate (n-C18:1)  (periplasm)

104. Phospholipase A2 (phosphatidate, n-C12:0) (periplasm), EC 3.1.1.4
   H2O + 1,2-didodecanoyl-sn-glycerol 3-phosphate => 1-dodecanoyl-sn-glycerol 3-phosphate + Dodecanoate (n-C12:0) + H+  (periplasm)

105. Lysophospholipase L1 (2-acylglycerophosphotidate, n-C12:0) (periplasm), EC 3.1.1.5
   1-dodecanoyl-sn-glycerol 3-phosphate + H2O => Dodecanoate (n-C12:0) + Glycerol 3-phosphate + H+  (periplasm)

106. Phospholipase A2 (phosphatidate, n-C18:1) (periplasm)
   H2O + 1,2-dioctadec-11-enoyl-sn-glycerol 3-phosphate => 1-octadec-11-enoyl-sn-glycerol 3-phosphate + H+ + Octadecenoate (n-C18:1)  (periplasm)

107. Lysophospholipase L1 (2-acylglycerophosphotidate, n-C18:1) (periplasm)
   1-octadec-11-enoyl-sn-glycerol 3-phosphate + H2O => Glycerol 3-phosphate + H+ + Octadecenoate (n-C18:1)  (periplasm)

108. Phospholipase A2 (phosphatidylglycerol, n-C12:0) (periplasm)
   H2O + Phosphatidylglycerol (didodecanoyl, n-C12:0) => 1-Acyl-sn-glycero-3-phosphoglycerol (n-C12:0) + Dodecanoate (n-C12:0) + H+  (periplasm)

109. Lysophospholipase L1 (2-acylglycerophosphoglycerol, n-C12:0) (periplasm)
   1-Acyl-sn-glycero-3-phosphoglycerol (n-C12:0) + H2O => Dodecanoate (n-C12:0) + Glycerophosphoglycerol + H+  (periplasm)

110. Sulfite reductase
   5 H+ + 3 NADH + Sulfite => 3 H2O + Hydrogen sulfide + 3 NAD+  (cytosol)

Genes: WP_090866446.1, WP_090870058.1, WP_090866712.1, WP_090866782.1, WP_090868774.1, WP_090870503.1, WP_090866918.1, WP_090867406.1, WP_090866433.1, WP_090867026.1, WP_090867343.1, WP_090867702.1, WP_090868542.1, WP_090871099.1

Subsystem: Glycerophospholipid metabolism